EMBL GEMs Magnetofaba australis IT 1: Nucleotide Metabolism
Organism: Magnetofaba australis IT 1
4 reactions and 5 genes.
The model file names no subsystems; reactions are grouped by the subsystem or pathway that their identifiers have in BiGG, VMH, KEGG or MetaCyc, so a group may be only a fragment of its pathway.

1. Adenylate kinase (Inorganic triphosphate), EC 2.7.4.3
   AMP + Inorganic triphosphate <=> ADP + Diphosphate  (cytosol)
   Genes: WP_085442443.1

2. CMP deaminase, EC 3.5.4.12
   CMP + H+ + H2O => Ammonium + UMP  (cytosol)
   Genes: WP_085444660.1

3. CTP synthase  NH3, EC 6.3.4.2
   ATP + Ammonium + UTP => ADP + CTP + 2 H+ + Phosphate  (cytosol)
   Genes: WP_085441592.1 or WP_085442167.1

4. 5-Methylcytosine aminohydrolase, EC 3.5.4.1
   H+ + H2O + 5-Methylcytosine <=> Ammonium + Thymine  (cytosol)
   Genes: WP_085441534.1

Genes: WP_085442443.1, WP_085444660.1, WP_085441592.1, WP_085442167.1, WP_085441534.1